# Pentose phosphate pathway - Methanoregula sp. SKADARSKE-2
KEGG pathway mesk00030
Organism: Methanoregula sp. SKADARSKE-2 (Prokaryotes > Archaea > Methanobacteriota > Methanoregula)
Derived from the reference map by orthology, which does not show that the pathway is active here.
Only part of this genome's gene assignments is listed here.
Class: Metabolism > Carbohydrate metabolism

[Reactions]
- D-Fructose 1,6-bisphosphate <=> D-Glyceraldehyde 3-phosphate. D-Fructose 1,6-bisphosphate <=> Glycerone phosphate + D-Glyceraldehyde 3-phosphate (R01068, EC 4.1.2.13). Catalysed by fructose-bisphosphate aldolase, class II: METHP_00037; fructose-bisphosphate aldolase / 2-amino-3,7-dideoxy-D-threo-hept-6-ulosonate synthase: METHP_00019.
